Organism: Acidihalobacter yilgarnensis. Proteins placed by automatic annotation (unreviewed entries).

Member: gamma-glutamyltransferase (EC 2.3.2.2); glutathione gamma-glutamate hydrolase (EC 3.4.19.13). Genes: BI364_15820 (A0A1D8ITG4)
  an N-terminal (5-L-glutamyl)-[peptide] + an alpha-amino acid = 5-L-glutamyl amino acid + an N-terminal L-alpha-aminoacyl-[peptide] [RHEA:23904]
  an S-substituted glutathione + H2O = an S-substituted L-cysteinylglycine + L-glutamate [RHEA:59468]
  glutathione + H2O = L-cysteinylglycine + L-glutamate [RHEA:28807]
Member: glutathione gamma-glutamate hydrolase (EC 3.4.19.13); gamma-glutamyltransferase (EC 2.3.2.2). Genes: BI364_02490 (A0A1D8IKV6)
  an S-substituted glutathione + H2O = an S-substituted L-cysteinylglycine + L-glutamate [RHEA:59468]
  an N-terminal (5-L-glutamyl)-[peptide] + an alpha-amino acid = 5-L-glutamyl amino acid + an N-terminal L-alpha-aminoacyl-[peptide] [RHEA:23904]
  glutathione + H2O = L-cysteinylglycine + L-glutamate [RHEA:28807]

Pathway: glutathione metabolism (sulfur metabolism) in Acidihalobacter yilgarnensis.
